A KEGG organism pathway
Organism: Clavibacter nebraskensis (Prokaryotes > Bacteria > Actinomycetota > Clavibacter)
The steps and any description are KEGG's general ones. This genome's genes are matched to them by orthology.

## Genes
  bgaA (CMN_00329): beta-galactosidase, glycosyl hydrolase family 2 [K01190; EC 3.2.1.23]
  lacZ (CMN_02074): beta-galactosidase [K01190; EC 3.2.1.23]
  manX (CMN_00321): putative alpha-mannosidase [K01191; EC 3.2.1.24]
  unnamed (CMN_01229): Cmm ortholog CMM_1259; Cms ortholog CMS_1012 [K01191; EC 3.2.1.24]

The pathway described above: Other glycan degradation - Clavibacter nebraskensis
KEGG pathway cmc00511
Class: Metabolism > Glycan biosynthesis and metabolism
